DNA damage response > DNA repair mechanisms > homologous recombination repair (HR) > exonuclease (EXO1)
Cyanidioschyzon merolae, MapMan bin assignment (Mercator4 X4, Ensembl Plants 39)

Identifier: 14.5.6.3
Parent bin: DNA damage response > DNA repair mechanisms > homologous recombination repair (HR)

Genes assigned to this bin (1):
- CYME_CME067C (exonuclease I)
